One subsystem of EMBL GEMs Capnocytophaga gingivalis ATCC 33624, a genome-scale metabolic model of Capnocytophaga gingivalis ATCC 33624: 17 reactions and 18 genes.
The model file names no subsystems; reactions are grouped by the subsystem or pathway that their identifiers have in BiGG, VMH, KEGG or MetaCyc, so a group may be only a fragment of its pathway.

reaction | equation | compartment | EC | gene rule | PMID
Enolase | D-Glycerate 2-phosphate <=> H2O + Phosphoenolpyruvate | cytosol | 4.2.1.11 | eno | -
Pyruvate kinase | ADP + H+ + Phosphoenolpyruvate => ATP + Pyruvate | cytosol | 2.7.1.40 | WP_002666751.1 | -
PEPCK re | GTP + Oxaloacetate => CO2 + GDP + Phosphoenolpyruvate | cytosol | 4.1.1.32 | WP_002670160.1 | -
Phosphoglycerate mutase | D-Glycerate 2-phosphate <=> 3-Phospho-D-glycerate | cytosol | 5.4.2.12 | WP_002669207.1 or WP_002669230.1 | -
Phosphoglycerate kinase | 3-Phospho-D-glycerate + ATP <=> 3-Phospho-D-glyceroyl phosphate + ADP | cytosol | 2.7.2.3 | WP_002667945.1 | -
Glyceraldehyde-3-phosphate dehydrogenase | Glyceraldehyde 3-phosphate + Nicotinamide adenine dinucleotide + Phosphate <=> 3-Phospho-D-glyceroyl phosphate + H+ + Nicotinamide adenine dinucleotide - reduced | cytosol | 1.2.1.59 | gap | -
Fructose 6-phosphate aldolase | D-Fructose 6-phosphate <=> Dihydroxyacetone + Glyceraldehyde 3-phosphate | cytosol | 4.1.2 | - | -
Fructose-bisphosphate aldolase | D-Fructose 1,6-bisphosphate <=> Dihydroxyacetone phosphate + Glyceraldehyde 3-phosphate | cytosol | 4.1.2.13 | WP_002665862.1 or fbaA | -
Triose-phosphate isomerase | Dihydroxyacetone phosphate <=> Glyceraldehyde 3-phosphate | cytosol | 5.3.1.1 | WP_002667945.1 or WP_002668650.1 | -
Fructose-bisphosphatase | D-Fructose 1,6-bisphosphate + H2O => D-Fructose 6-phosphate + Phosphate | cytosol | 3.1.3.11 | fbp | -
Phosphofructokinase | ATP + D-Fructose 6-phosphate => ADP + D-Fructose 1,6-bisphosphate + H+ | cytosol | 2.7.1.11 | WP_002668029.1 | -
Glucose-6-phosphate isomerase | D-Glucose 6-phosphate <=> D-Fructose 6-phosphate | cytosol | 5.3.1.9 | WP_002666685.1 | -
Glucose-6-phosphate phosphatase | D-Glucose 6-phosphate + H2O => D-Glucose + Phosphate | cytosol | 3.1.3.9 | WP_002665693.1 | -
Hexokinase (D-glucose:ATP) | ATP + D-Glucose => ADP + D-Glucose 6-phosphate + H+ | cytosol | 2.7.1.2 | - | -
Glycogen phosphorylase | Glycogen + Phosphate => D-Glucose 1-phosphate | cytosol | - | WP_002665683.1 or WP_002669369.1 | -
Glucose-1-phosphate adenylyltransferase | ATP + D-Glucose 1-phosphate + H+ => ADPglucose + Diphosphate | cytosol | 2.7.7.27 | - | -
Glycogen synthase (ADPGlc) | ADPglucose => ADP + Glycogen + H+ | cytosol | 2.4.1.21 | WP_002667154.1 or WP_002669206.1 | -

Genes: eno, WP_002665862.1, fbaA, fbp, WP_002665693.1, gap, WP_002665683.1, WP_002669369.1, WP_002667154.1, WP_002669206.1, WP_002670160.1, WP_002668029.1, WP_002666685.1, WP_002667945.1, WP_002669207.1, WP_002669230.1, WP_002666751.1, WP_002668650.1

Subsystem: Glycolysis / Gluconeogenesis